Lipoic acid metabolism - Alistipes ihumii
KEGG pathway aiu00785
Organism: Alistipes ihumii (Prokaryotes > Bacteria > Bacteroidota > Alistipes)
Genes are placed on KEGG's reference pathway by orthology. The organism may not use every step.
Class: Metabolism > Metabolism of cofactors and vitamins

## Lipoic acid biosynthesis, plants and bacteria, octanoyl-ACP => dihydrolipoyl-E2/H (module M00881, complete in this genome)
(1) Octanoyl-[acp] => [Lipoyl-carrier protein E2]-N6-octanoyl-L-lysine. Octanoyl-[acp] + Lipoyl-carrier protein E2 <=> [Lipoyl-carrier protein E2]-N6-octanoyl-L-lysine + Acyl-carrier protein (R12427, EC 2.3.1.181). Catalysed by lipoyl(octanoyl) transferase: lipB (NQ491_08020).
(2) [Lipoyl-carrier protein E2]-N6-octanoyl-L-lysine => Enzyme N6-(dihydrolipoyl)lysine. [Lipoyl-carrier protein E2]-N6-octanoyl-L-lysine + [Fe-S] cluster scaffold protein carrying a [4Fe-4S]2+ cluster + 2 S-Adenosyl-L-methionine + 2 Reduced [2Fe-2S] ferredoxin + 8 H+ <=> Enzyme N6-(dihydrolipoyl)lysine + [Fe-S] cluster scaffold protein + 2 Hydrogen sulfide + 4 Fe2+ + 2 L-Methionine + 2 5'-Deoxyadenosine + 2 Oxidized [2Fe-2S] ferredoxin (R12423, EC 2.8.1.8). Catalysed by lipoyl synthase: lipA (NQ491_08015).
(3) From the substrate of step 1: Octanoyl-[acp] => [Glycine cleavage system H]-N6-octanoyl-L-lysine. Octanoyl-[acp] + Glycine cleavage system H <=> [Glycine cleavage system H]-N6-octanoyl-L-lysine + Acyl-carrier protein (R12428, EC 2.3.1.181). Catalysed by lipoyl(octanoyl) transferase: lipB.
(4) [Glycine cleavage system H]-N6-octanoyl-L-lysine => Dihydrolipoylprotein. [Glycine cleavage system H]-N6-octanoyl-L-lysine + [Fe-S] cluster scaffold protein carrying a [4Fe-4S]2+ cluster + 2 S-Adenosyl-L-methionine + 2 Reduced [2Fe-2S] ferredoxin + 8 H+ <=> Dihydrolipoylprotein + [Fe-S] cluster scaffold protein + 2 Hydrogen sulfide + 4 Fe2+ + 2 L-Methionine + 2 5'-Deoxyadenosine + 2 Oxidized [2Fe-2S] ferredoxin (R12424, EC 2.8.1.8). Catalysed by lipoyl synthase: lipA.

## Glycine cleavage system (module M00621, complete in this genome)
(1) Glycine + Lipoylprotein <=> [Protein]-S8-aminomethyldihydrolipoyllysine + CO2 (R03425, EC 1.4.4.2). Catalysed by glycine cleavage system P protein (glycine dehydrogenase): gcvP (NQ491_09905).
(2) [Protein]-S8-aminomethyldihydrolipoyllysine + Tetrahydrofolate <=> Dihydrolipoylprotein + 5,10-Methylenetetrahydrofolate + Ammonia (R04125, EC 2.1.2.10). Catalysed by glycine cleavage system T protein (aminomethyltransferase): gcvT (NQ491_04730).
(3) Dihydrolipoylprotein <=> Lipoylprotein. Dihydrolipoylprotein + NAD+ <=> Lipoylprotein + NADH + H+ (R03815, EC 1.8.1.4). Catalysed by dihydrolipoyl dehydrogenase: lpdA (NQ491_02840).
(4) From the substrate of step 2: Glycine + Tetrahydrofolate => Ammonia + 5,10-Methylenetetrahydrofolate. Glycine + Tetrahydrofolate + NAD+ <=> 5,10-Methylenetetrahydrofolate + Ammonia + CO2 + NADH + H+ (R01221, EC 1.4.1.27). Catalysed by glycine cleavage system P protein (glycine dehydrogenase): gcvP; dihydrolipoyl dehydrogenase: lpdA; glycine cleavage system T protein (aminomethyltransferase): gcvT; glycine cleavage system H protein: gcvH (NQ491_09410).

## Further reactions
- [Dihydrolipoyllysine-residue acetyltransferase] S-acetyldihydrolipoyllysine => Acetyl-CoA + Enzyme N6-(dihydrolipoyl)lysine. Acetyl-CoA + Enzyme N6-(dihydrolipoyl)lysine <=> CoA + [Dihydrolipoyllysine-residue acetyltransferase] S-acetyldihydrolipoyllysine (R02569, EC 2.3.1.12). Catalysed by pyruvate dehydrogenase E2 component (dihydrolipoyllysine-residue acetyltransferase): NQ491_02835.
- Enzyme N6-(dihydrolipoyl)lysine <=> Enzyme N6-(lipoyl)lysine. Enzyme N6-(dihydrolipoyl)lysine + NAD+ <=> Enzyme N6-(lipoyl)lysine + NADH + H+ (R07618, EC 1.8.1.4). Catalysed by dihydrolipoyl dehydrogenase: lpdA.
- Links Thiamin diphosphate + 3-Methyl-2-oxobutanoic acid and 2-Methyl-1-hydroxypropyl-ThPP. 3-Methyl-2-oxobutanoic acid + Thiamin diphosphate <=> 2-Methyl-1-hydroxypropyl-ThPP + CO2 (R07599, EC 1.2.4.4). Catalysed by 2-oxoisovalerate dehydrogenase E1 component: NQ491_02845.
- Links 2-Methyl-1-hydroxypropyl-ThPP + Enzyme N6-(lipoyl)lysine and Thiamin diphosphate + [Dihydrolipoyllysine-residue (2-methylpropanoyl)transferase] S-(2-methylpropanoyl)dihydrolipoyllysine. 2-Methyl-1-hydroxypropyl-ThPP + Enzyme N6-(lipoyl)lysine <=> [Dihydrolipoyllysine-residue (2-methylpropanoyl)transferase] S-(2-methylpropanoyl)dihydrolipoyllysine + Thiamin diphosphate (R07600, EC 1.2.4.4). Catalysed by 2-oxoisovalerate dehydrogenase E1 component: NQ491_02845.
- Links Thiamin diphosphate + 4-Methyl-2-oxopentanoate and 3-Methyl-1-hydroxybutyl-ThPP. 4-Methyl-2-oxopentanoate + Thiamin diphosphate <=> 3-Methyl-1-hydroxybutyl-ThPP + CO2 (R07601, EC 1.2.4.4). Catalysed by 2-oxoisovalerate dehydrogenase E1 component: NQ491_02845.
- Links 3-Methyl-1-hydroxybutyl-ThPP + Enzyme N6-(lipoyl)lysine and Thiamin diphosphate + [Dihydrolipoyllysine-residue (2-methylpropanoyl)transferase] S-(3-methylbutanoyl)dihydrolipoyllysine. 3-Methyl-1-hydroxybutyl-ThPP + Enzyme N6-(lipoyl)lysine <=> [Dihydrolipoyllysine-residue (2-methylpropanoyl)transferase] S-(3-methylbutanoyl)dihydrolipoyllysine + Thiamin diphosphate (R07602, EC 1.2.4.4). Catalysed by 2-oxoisovalerate dehydrogenase E1 component: NQ491_02845.
- Links Thiamin diphosphate + (S)-3-Methyl-2-oxopentanoic acid and 2-Methyl-1-hydroxybutyl-ThPP. (S)-3-Methyl-2-oxopentanoic acid + Thiamin diphosphate <=> 2-Methyl-1-hydroxybutyl-ThPP + CO2 (R07603, EC 1.2.4.4). Catalysed by 2-oxoisovalerate dehydrogenase E1 component: NQ491_02845.
- Links 2-Methyl-1-hydroxybutyl-ThPP + Enzyme N6-(lipoyl)lysine and Thiamin diphosphate + [Dihydrolipoyllysine-residue (2-methylpropanoyl)transferase] S-(2-methylbutanoyl)dihydrolipoyllysine. 2-Methyl-1-hydroxybutyl-ThPP + Enzyme N6-(lipoyl)lysine <=> [Dihydrolipoyllysine-residue (2-methylpropanoyl)transferase] S-(2-methylbutanoyl)dihydrolipoyllysine + Thiamin diphosphate (R07604, EC 1.2.4.4). Catalysed by 2-oxoisovalerate dehydrogenase E1 component: NQ491_02845.

## Modules complete in this genome
- Glycine cleavage system (M00621)
- Pyruvate oxidation, pyruvate => acetyl-CoA (M00307)
- Lipoic acid biosynthesis, plants and bacteria, octanoyl-ACP => dihydrolipoyl-E2/H (M00881)
